Organism: Rhizobium deserti. Proteins placed by automatic annotation (unreviewed entries).

Sub-pathway: GMP from guanine
Step 1 of 1: hypoxanthine phosphoribosyltransferase (EC 2.4.2.8); xanthine phosphoribosyltransferase (EC 2.4.2.22). Genes: gpt (E2F50_07995, A0A4R5UJ89)
  IMP + diphosphate = hypoxanthine + 5-phospho-alpha-D-ribose 1-diphosphate [RHEA:17973]
  GMP + diphosphate = guanine + 5-phospho-alpha-D-ribose 1-diphosphate [RHEA:25424]
  XMP + diphosphate = xanthine + 5-phospho-alpha-D-ribose 1-diphosphate [RHEA:10800]

Pathway: GMP biosynthesis via salvage pathway (purine metabolism) in Rhizobium deserti.
